Phospholipid metabolism in Hydrogenibacillus schlegelii

Class: Lipid metabolism. Proteins placed by automatic annotation (unreviewed entries).

Member: acyl phosphate:glycerol-3-phosphate acyltransferase (EC 2.3.1.275). Genes: plsY (SA87_05845, A0A132MGT4)
  an acyl phosphate + sn-glycerol 3-phosphate = a 1-acyl-sn-glycero-3-phosphate + phosphate [RHEA:34075]
